MapMan bin: Cytoskeleton organisation > microtubular network > microtubule Tubulin heterodimer formation > gamma-Tubulin Ring Complex (gamma-TuRC) > component GCP6
Species: Quercus lobata
Database: MapMan bin assignment (PLAZA 5.0)
Identifier: 20.1.2.1.6
Parent bin: Cytoskeleton organisation > microtubular network > microtubule Tubulin heterodimer formation > gamma-Tubulin Ring Complex (gamma-TuRC)

Genes assigned to this bin (1):
- QL01p018674
